Organism: Caldilinea aerophila DSM 14535 = NBRC 104270. Proteins placed by automatic annotation (unreviewed entries).

Sub-pathway: menaquinol from 1,4-dihydroxy-2-naphthoate
Step 1 of 2: 1,4-dihydroxy-2-naphthoate polyprenyltransferase (EC 2.5.1.74). Genes: menA (CLDAP_30590, I0I761)
  an all-trans-polyprenyl diphosphate + 1,4-dihydroxy-2-naphthoate + H(+) = a 2-demethylmenaquinol + CO2 + diphosphate [RHEA:26478]
Step 2 of 2: demethylmenaquinone methyltransferase (EC 2.1.1.163). Genes: menG (CLDAP_15330, I0I2T5)
  a 2-demethylmenaquinol + S-adenosyl-L-methionine = a menaquinol + S-adenosyl-L-homocysteine + H(+) [RHEA:42640]

Not placed at a step:
Member: 2-succinyl-5-enolpyruvyl-6-hydroxy-3-cyclohexene-1-carboxylic-acid synthase (EC 2.2.1.9). Genes: menD (CLDAP_22850, I0I4Y7)
  isochorismate + 2-oxoglutarate + H(+) = 5-enolpyruvoyl-6-hydroxy-2-succinyl-cyclohex-3-ene-1-carboxylate + CO2 [RHEA:25593]
Member: 1,4-dihydroxy-2-naphthoyl-CoA synthase (EC 4.1.3.36). Genes: menB (CLDAP_22840, I0I4Y6)
  2-succinylbenzoyl-CoA + H(+) = 1,4-dihydroxy-2-naphthoyl-CoA + H2O [RHEA:26562]
Other members. Genes: CLDAP_11570 (I0I1Q9)

Pathway: menaquinone biosynthesis (quinol/quinone metabolism) in Caldilinea aerophila DSM 14535 = NBRC 104270.
